Clusters of the STRING functional association network
Organism: Methanosarcina barkeri 3

Thiamine-phosphate synthase, and Thiamine biosynthesis: AKB80996.1, thiE, thiM, AKB82032.1, thiL
F420, menaquinone cofactor biosynthesis, and F420-0 metabolic process: cofG, cofH, cofH-2, cofC, cofD, cofE
Oxidative phosphorylation: AKB80794.1, AKB81152.1, AKB81153.1, AKB81154.1, AKB81155.1, AKB81156.1, AKB81157.1, AKB81158.1, AKB81159.1, AKB81160.1, ppa, ppa-2, atpD, atpB, atpA, atpF, atpC, atpE, AKB83480.1, AKB83481.1, AKB83482.1
ATPase-coupled ion transmembrane transporter activity, and Inorganic pyrophosphatase: AKB80794.1, ppa, ppa-2, atpD, atpB, atpA, atpF, atpC, atpE, AKB83480.1, AKB83481.1, AKB83482.1
ATPase-coupled ion transmembrane transporter activity: atpD, atpA, atpF, atpC, atpE, AKB83480.1, AKB83481.1
Oxidative phosphorylation: AKB81152.1, AKB81154.1, AKB81155.1, AKB81156.1, AKB81158.1
Mostly uncharacterized, incl. Porphyrin and chlorophyll metabolism, and SepSecS/SepCysS family: AKB80617.1, AKB81001.1, AKB81036.1, AKB81120.1, AKB81146.1, AKB81234.1, AKB81415.1, AKB81416.1, AKB81432.1, AKB81473.1, AKB81618.1, AKB81755.1, AKB81966.1, AKB82112.1, AKB82115.1, AKB82223.1, AKB82502.1, AKB82548.1, AKB82840.1, AKB82841.1, AKB82878.1, AKB82879.1, AKB82923.1, AKB83033.1, AKB83215.1, AKB83438.1, AKB83439.1, AKB83440.1, cbiA, AKB83588.1, AKB83589.1, AKB83618.1, AKB83796.1, AKB83797.1, AKB83798.1, AKB83799.1, AKB83800.1, AKB83801.1, AKB83802.1, AKB83804.1, AKB83861.1, AKB83883.1, AKB83968.1, sepS, AKB83987.1, AKB84008.1
Mostly uncharacterized, incl. Porphyrin and chlorophyll metabolism, and SepSecS/SepCysS family: AKB80617.1, AKB81001.1, AKB81036.1, AKB81120.1, AKB81234.1, AKB81432.1, AKB81473.1, AKB81618.1, AKB81755.1, AKB81966.1, AKB82112.1, AKB82115.1, AKB82223.1, AKB82502.1, AKB82548.1, AKB82840.1, AKB82841.1, AKB82878.1, AKB82879.1, AKB82923.1, AKB83033.1, AKB83215.1, AKB83438.1, AKB83439.1, AKB83440.1, cbiA, AKB83618.1, AKB83796.1, AKB83797.1, AKB83798.1, AKB83799.1, AKB83800.1, AKB83801.1, AKB83802.1, AKB83804.1, AKB83883.1, AKB83968.1, sepS, AKB83987.1, AKB84008.1
Mostly uncharacterized, incl. Uncharacterised conserved protein UCP006598, and Uncharacterized protein conserved in archaea (DUF2099): AKB80617.1, AKB81001.1, AKB81036.1, AKB81120.1, AKB81234.1, AKB81618.1, AKB81755.1, AKB81966.1, AKB82115.1, AKB82548.1, AKB82840.1, AKB82841.1, AKB82878.1, AKB82879.1, AKB82923.1, AKB83033.1, AKB83215.1, AKB83438.1, AKB83439.1, AKB83440.1, cbiA, AKB83618.1, AKB83796.1, AKB83797.1, AKB83798.1, AKB83799.1, AKB83800.1, AKB83801.1, AKB83802.1, AKB83804.1, AKB83883.1, AKB83968.1, AKB84008.1
Mostly uncharacterized, incl. Uncharacterised conserved protein UCP006598, and Uncharacterized protein conserved in archaea (DUF2099): AKB81036.1, AKB81120.1, AKB81234.1, AKB81618.1, AKB81755.1, AKB81966.1, AKB82115.1, AKB82840.1, AKB82841.1, AKB82923.1, AKB83033.1, AKB83215.1, AKB83438.1, AKB83439.1, AKB83440.1, cbiA, AKB83796.1, AKB83797.1, AKB83798.1, AKB83799.1, AKB83800.1, AKB83801.1, AKB83802.1, AKB83804.1, AKB83883.1, AKB83968.1, AKB84008.1
Mostly uncharacterized, incl. Uncharacterised conserved protein UCP006598, and Uncharacterized protein conserved in archaea (DUF2099): AKB81036.1, AKB81120.1, AKB81234.1, AKB81618.1, AKB81755.1, AKB81966.1, AKB82115.1, AKB82840.1, AKB82841.1, AKB82923.1, AKB83033.1, AKB83796.1, AKB83797.1, AKB83798.1, AKB83799.1, AKB83800.1, AKB83801.1, AKB83802.1, AKB83804.1, AKB83883.1, AKB83968.1, AKB84008.1
Mixed, incl. Uncharacterized protein conserved in archaea (DUF2099), and Fermentation: AKB81120.1, AKB81234.1, AKB81618.1, AKB82840.1, AKB82841.1, AKB83033.1, AKB83796.1, AKB83797.1, AKB83798.1, AKB83799.1, AKB83800.1, AKB83801.1, AKB83802.1, AKB83883.1, AKB84008.1
Mixed, incl. Fermentation, and tRNA wobble cytosine modification: AKB81120.1, AKB81618.1, AKB83796.1, AKB83797.1, AKB83798.1, AKB83799.1, AKB83800.1, AKB83801.1, AKB83802.1, AKB83883.1
Mixed, incl. Fermentation, and Methyl-coenzyme M reductase, protein C-like: AKB83797.1, AKB83798.1, AKB83799.1, AKB83800.1, AKB83801.1
Mixed, incl. DnaJ central domain, and Uncharacterised conserved protein UCP006598: AKB81966.1, AKB82115.1, AKB82923.1, AKB83804.1, AKB83968.1
SepSecS/SepCysS family, and Thiamine-phosphate kinase activity: AKB81432.1, AKB82112.1, AKB82223.1, AKB82502.1, sepS
Methanogenesis, and Cobalamin-binding domain superfamily: AKB80705.1, AKB81056.1, AKB81057.1, AKB81086.1, AKB81087.1, AKB81196.1, AKB81197.1, AKB82079.1, AKB82324.1, AKB82528.1, AKB82529.1, AKB82530.1, AKB82533.1, AKB82674.1, AKB82675.1, mtrH, mtrG, mtrF, mtrA, mtrB, mtrC, mtrD, mtrE, AKB82858.1, AKB82859.1, AKB82860.1, AKB82861.1, AKB82862.1, AKB82918.1, AKB82919.1, AKB82920.1, AKB82921.1, AKB82922.1, AKB82957.1, AKB82958.1, AKB82959.1, AKB83034.1, AKB83035.1, AKB83772.1, AKB83803.1, AKB83840.1, AKB83850.1, AKB83851.1
Cobalamin-binding domain superfamily, and Pyrrolysine: AKB81056.1, AKB81057.1, AKB81086.1, AKB81087.1, AKB81196.1, AKB81197.1, AKB82079.1, AKB82324.1, AKB82528.1, AKB82529.1, AKB82530.1, AKB82533.1, AKB82674.1, AKB82675.1, AKB82858.1, AKB82859.1, AKB82860.1, AKB82861.1, AKB82862.1, AKB82957.1, AKB82958.1, AKB82959.1, AKB83840.1, AKB83850.1, AKB83851.1
Cobalamin-binding domain superfamily, and Methyltransferase MtaA/CmuA: AKB81086.1, AKB81087.1, AKB82079.1, AKB82324.1, AKB82529.1, AKB82530.1, AKB82674.1, AKB82675.1, AKB82858.1, AKB82859.1, AKB82860.1, AKB82861.1, AKB82862.1, AKB82957.1, AKB82958.1, AKB82959.1, AKB83840.1, AKB83850.1, AKB83851.1
Methanol-cobalamin methyltransferase B subunit, and Methyltransferase MtaA/CmuA: AKB82324.1, AKB82674.1, AKB82675.1, AKB82957.1, AKB82958.1, AKB82959.1, AKB83840.1, AKB83850.1, AKB83851.1
Monomethylamine methyltransferase MtmB, and B12 binding domain: AKB81086.1, AKB81087.1, AKB82859.1, AKB82860.1, AKB82861.1, AKB82862.1
Methionine synthase activity, and Dimethylamine methyltransferase MtbB: AKB81056.1, AKB81057.1, AKB81196.1, AKB81197.1, AKB82528.1, AKB82533.1
Tetrahydromethanopterin S-methyltransferase activity, and Alkylthioltransferase activity: AKB80705.1, mtrH, mtrG, mtrF, mtrA, mtrB, mtrC, mtrD, mtrE, AKB82918.1, AKB82919.1, AKB82920.1, AKB82921.1, AKB82922.1, AKB83772.1, AKB83803.1
Tetrahydromethanopterin S-methyltransferase activity: mtrG, mtrA, mtrB, mtrC, mtrD, mtrE
Alkylthioltransferase activity: AKB82918.1, AKB82919.1, AKB82920.1, AKB82921.1, AKB82922.1
Mixed, incl. RACo, C-terminal, and Pyrrolysine metabolic process: AKB81058.1, lysA, AKB82531.1, AKB82532.1, AKB82850.1, AKB82852.1, AKB82853.1, AKB82854.1, pylS, AKB82856.1, AKB83776.1, AKB83841.1, AKB83842.1
Mixed, incl. Pyrrolysine metabolic process, and 4Fe-4S dicluster domain: lysA, AKB82850.1, AKB82852.1, AKB82853.1, AKB82854.1, pylS, AKB82856.1
Methanogenesis, and Regulation of cell division: AKB80622.1, AKB80672.1, AKB80673.1, AKB80731.1, AKB80732.1, AKB80733.1, AKB80734.1, AKB80735.1, AKB80736.1, mer, AKB81375.1, AKB81376.1, AKB81378.1, AKB81379.1, AKB81380.1, AKB81603.1, AKB82044.1, AKB82045.1, AKB82171.1, AKB82244.1, AKB82245.1, AKB82246.1, AKB82415.1, AKB82465.1, AKB82466.1, AKB82754.1, AKB82755.1, AKB82756.1, AKB82757.1, AKB82758.1, AKB82759.1, AKB83021.1, AKB83106.1, cdhE, cdhD, AKB83290.1, cdhC, cdhB, cdhA, mer-2, AKB83350.1, cdhE-2, AKB83529.1, AKB83530.1, AKB83531.1, cdhB-2, cdhA-2, AKB83548.1, AKB83549.1, AKB83550.1, AKB83551.1, AKB83734.1, AKB83735.1, AKB83754.1, mtd, ftr
Methane metabolism: AKB80622.1, AKB80731.1, AKB80732.1, AKB80733.1, AKB80734.1, AKB80735.1, AKB80736.1, mer, AKB81375.1, AKB81376.1, AKB81378.1, AKB81379.1, AKB81380.1, AKB82244.1, AKB82245.1, AKB82246.1, AKB82415.1, AKB82465.1, AKB82466.1, AKB82754.1, AKB82755.1, AKB82756.1, AKB82757.1, AKB82758.1, AKB82759.1, AKB83106.1, mer-2, AKB83350.1, AKB83548.1, AKB83549.1, AKB83550.1, AKB83551.1, AKB83734.1, AKB83735.1, AKB83754.1, mtd, ftr
Mixed, incl. Formylmethanofuran dehydrogenase activity, and Molybdopterin cofactor binding: AKB80622.1, AKB80731.1, AKB80732.1, AKB80733.1, AKB80734.1, AKB80735.1, AKB80736.1, AKB81375.1, AKB81378.1, AKB81379.1, AKB81380.1, AKB82415.1, AKB82754.1, AKB82755.1, AKB82756.1, AKB82757.1, AKB82758.1, AKB82759.1, ftr
Mixed, incl. Formylmethanofuran dehydrogenase activity, and Molybdopterin cofactor binding: AKB81375.1, AKB81378.1, AKB81379.1, AKB81380.1, AKB82415.1, AKB82754.1, AKB82755.1, AKB82756.1, AKB82757.1, AKB82758.1, AKB82759.1, ftr
Formylmethanofuran dehydrogenase activity, and Amidohydrolase 3: AKB82755.1, AKB82756.1, AKB82757.1, AKB82758.1, AKB82759.1
Mixed, incl. acetyl-CoA catabolic process, and Molybdopterin cofactor binding: AKB81375.1, AKB81378.1, AKB81379.1, AKB81380.1, ftr
Formylmethanofuran dehydrogenase activity, and Amidohydrolase 3: AKB80731.1, AKB80732.1, AKB80733.1, AKB80734.1, AKB80735.1
Mixed, incl. Oxidoreductase activity, acting on hydrogen as donor, and CoB--CoM heterodisulfide reductase activity: mer, AKB81376.1, AKB82244.1, AKB82245.1, AKB82246.1, AKB82465.1, AKB82466.1, AKB83106.1, mer-2, AKB83350.1, AKB83548.1, AKB83549.1, AKB83550.1, AKB83551.1, AKB83734.1, AKB83735.1, AKB83754.1, mtd
Mixed, incl. Small ribosomal subunit, and Ribosome binding: rps12, rps10, rps2, rpl18, rps14, rpl14, AKB83190.1, rps19p, rpl3, rpl1, eif5a
F420-non-reducing hydrogenase iron-sulfur subunit D, and 4Fe-4S dicluster domain: AKB81376.1, AKB82244.1, AKB82245.1, AKB82246.1, AKB83734.1, AKB83735.1
Coenzyme F420 hydrogenase activity, and Peptidase A31 family: AKB83548.1, AKB83549.1, AKB83550.1, AKB83551.1, AKB83754.1
Methanogenesis, from acetate, and Regulation of cell division: AKB80672.1, AKB80673.1, AKB81603.1, AKB82044.1, AKB82045.1, AKB82171.1, cdhE, cdhD, AKB83290.1, cdhC, cdhB, cdhA, cdhE-2, AKB83529.1, AKB83530.1, AKB83531.1, cdhB-2, cdhA-2
Methanogenesis, from acetate, and 4Fe-4S dicluster domain: AKB80672.1, AKB80673.1, cdhE, cdhD, cdhC, cdhB, cdhA, cdhE-2, AKB83529.1, AKB83530.1, AKB83531.1, cdhB-2, cdhA-2
